Pathway: Benzoate degradation - Candidatus Annandia pinicola
KEGG pathway apin00362
Organism: Candidatus Annandia pinicola (Prokaryotes > Bacteria > Enterobacteria > Annandia)
Derived from the reference map by orthology, which does not show that the pathway is active here.
Only part of this genome's gene assignments is listed here.
Class: Metabolism > Xenobiotics biodegradation and metabolism

## Reactions
* Cyclohexane-1-carboxylate => trans-4-Hydroxycyclohexanecarboxylate. Cyclohexane-1-carboxylate + 2 Reduced ferredoxin + Oxygen + 2 H+ <=> trans-4-Hydroxycyclohexanecarboxylate + 2 Oxidized ferredoxin + H2O (R13327, EC 1.14.15.40). Catalysed by ferredoxin, 2Fe-2S: fdx (GFK87_00100).
